A KEGG organism pathway
Organism: Pseudoduganella plicata (Prokaryotes > Bacteria > Betaproteobacteria > Pseudoduganella)
Projected from a reference pathway through KEGG orthologs, so not all of it need apply to this organism.

## Reactions
* 3-Oxo-OPC8-CoA => OPC6-CoA. OPC6-CoA + Acetyl-CoA <=> CoA + 3-Oxo-OPC8-CoA (R07891, EC 2.3.1.16). Catalysed by acetyl-CoA acyltransferase: E1742_19100.
* 3-Oxo-OPC6-CoA => OPC4-CoA. OPC4-CoA + Acetyl-CoA <=> CoA + 3-Oxo-OPC6-CoA (R07895, EC 2.3.1.16). Catalysed by acetyl-CoA acyltransferase: E1742_19100.
* 3-Oxo-OPC4-CoA => (+)-7-Isojasmonic acid CoA. (+)-7-Isojasmonic acid CoA + Acetyl-CoA <=> CoA + 3-Oxo-OPC4-CoA (R07899, EC 2.3.1.16). Catalysed by acetyl-CoA acyltransferase: E1742_19100.
* Phosphatidylcholine => (9Z,12Z,15Z)-Octadecatrienoic acid. Phosphatidylcholine + H2O <=> 1-Acyl-sn-glycero-3-phosphocholine + (9Z,12Z,15Z)-Octadecatrienoic acid (R07859, EC 3.1.1.4). Catalysed by phospholipase A1/A2: E1742_02785.
* Phosphatidylcholine => (9Z,12Z,15Z)-Octadecatrienoic acid. Phosphatidylcholine + H2O <=> 2-Acyl-sn-glycero-3-phosphocholine + (9Z,12Z,15Z)-Octadecatrienoic acid (R07860, EC 3.1.1.32). Catalysed by phospholipase A1/A2: E1742_02785.

This pathway is alpha-Linolenic acid metabolism - Pseudoduganella plicata.
KEGG pathway mpli00592
Class: Metabolism > Lipid metabolism
